# Valine, leucine and isoleucine biosynthesis - Costertonia aggregata
KEGG pathway cagg00290
Organism: Costertonia aggregata (Prokaryotes > Bacteria > Bacteroidota > Costertonia)
Projected from a reference pathway through KEGG orthologs, so not all of it need apply to this organism.
Class: Metabolism > Amino acid metabolism

[Valine/isoleucine biosynthesis, pyruvate => valine / 2-oxobutanoate => isoleucine (module M00019, complete in this genome)]
(1) Pyruvate => (S)-2-Acetolactate. (S)-2-Acetolactate + CO2 <=> 2 Pyruvate (R00226, EC 2.2.1.6). Catalysed by acetolactate synthase I/II/III large subunit: ilvB (HYG79_16235); acetolactate synthase I/III small subunit: ilvN (HYG79_16245).
(2) (S)-2-Acetolactate <=> 3-Hydroxy-3-methyl-2-oxobutanoic acid (R05071, EC 1.1.1.86). Catalysed by ketol-acid reductoisomerase: ilvC (HYG79_16250).
(3) 3-Hydroxy-3-methyl-2-oxobutanoic acid <=> (R)-2,3-Dihydroxy-3-methylbutanoate. (R)-2,3-Dihydroxy-3-methylbutanoate + NADP+ <=> 3-Hydroxy-3-methyl-2-oxobutanoic acid + NADPH + H+ (R04440, EC 1.1.1.86). Catalysed by ketol-acid reductoisomerase: ilvC.
- Alternative to steps 2-3: (S)-2-Acetolactate => (R)-2,3-Dihydroxy-3-methylbutanoate. (R)-2,3-Dihydroxy-3-methylbutanoate + NADP+ <=> (S)-2-Acetolactate + NADPH + H+ (R04439, EC 1.1.1.86). Catalysed by ketol-acid reductoisomerase: ilvC.
(4) (R)-2,3-Dihydroxy-3-methylbutanoate => 3-Methyl-2-oxobutanoic acid. (R)-2,3-Dihydroxy-3-methylbutanoate <=> 3-Methyl-2-oxobutanoic acid + H2O (R04441, EC 4.2.1.9). Catalysed by dihydroxy-acid dehydratase: ilvD (HYG79_16230).
(5) 3-Methyl-2-oxobutanoic acid => L-Valine. L-Valine + 2-Oxoglutarate <=> 3-Methyl-2-oxobutanoic acid + L-Glutamate (R01214, EC 2.6.1.42). Catalysed by branched-chain amino acid aminotransferase: HYG79_13150, HYG79_15675.
(6) New starting compound: 2-Oxobutanoate => (S)-2-Aceto-2-hydroxybutanoate. Pyruvate + 2-Oxobutanoate <=> (S)-2-Aceto-2-hydroxybutanoate + CO2 (R08648, EC 2.2.1.6). Catalysed by acetolactate synthase I/II/III large subunit: ilvB; acetolactate synthase I/III small subunit: ilvN.
(7) (S)-2-Aceto-2-hydroxybutanoate <=> (R)-3-Hydroxy-3-methyl-2-oxopentanoate (R05069, EC 1.1.1.86). Catalysed by ketol-acid reductoisomerase: ilvC.
(8) (R)-3-Hydroxy-3-methyl-2-oxopentanoate <=> (R)-2,3-Dihydroxy-3-methylpentanoate. (R)-2,3-Dihydroxy-3-methylpentanoate + NADP+ <=> (R)-3-Hydroxy-3-methyl-2-oxopentanoate + NADPH + H+ (R05068, EC 1.1.1.86). Catalysed by ketol-acid reductoisomerase: ilvC.
(9) (R)-2,3-Dihydroxy-3-methylpentanoate => (S)-3-Methyl-2-oxopentanoic acid. (R)-2,3-Dihydroxy-3-methylpentanoate <=> (S)-3-Methyl-2-oxopentanoic acid + H2O (R05070, EC 4.2.1.9). Catalysed by dihydroxy-acid dehydratase: ilvD.
(10) (S)-3-Methyl-2-oxopentanoic acid => L-Isoleucine. L-Isoleucine + 2-Oxoglutarate <=> (S)-3-Methyl-2-oxopentanoic acid + L-Glutamate (R02199, EC 2.6.1.42). Catalysed by branched-chain amino acid aminotransferase: HYG79_13150, HYG79_15675.

[Isoleucine biosynthesis, pyruvate => 2-oxobutanoate (module M00535, complete in this genome)]
(1) Pyruvate => (R)-2-Methylmalate. Acetyl-CoA + Pyruvate + H2O <=> (R)-2-Methylmalate + CoA (R07399, EC 2.3.3.21). Catalysed by (R)-citramalate synthase: HYG79_16405.
(2) (R)-2-Methylmalate => 2-Methylmaleate. (R)-2-Methylmalate <=> 2-Methylmaleate + H2O (R03896, EC 4.2.1.35). Catalysed by 3-isopropylmalate/(R)-2-methylmalate dehydratase large subunit: leuC (HYG79_16415), HYG79_06605, HYG79_06695; 3-isopropylmalate/(R)-2-methylmalate dehydratase small subunit: leuD (HYG79_16410), HYG79_06595, HYG79_06700.
(3) 2-Methylmaleate => D-erythro-3-Methylmalate. 2-Methylmaleate + H2O <=> D-erythro-3-Methylmalate (R03898, EC 4.2.1.35). Catalysed by 3-isopropylmalate/(R)-2-methylmalate dehydratase large subunit: leuC, HYG79_06605, HYG79_06695; 3-isopropylmalate/(R)-2-methylmalate dehydratase small subunit: leuD, HYG79_06595, HYG79_06700.
(4) D-erythro-3-Methylmalate => 2-Oxobutanoate. 2-Oxobutanoate + CO2 + NADH + H+ <=> D-erythro-3-Methylmalate + NAD+ (R00994, EC 1.1.1.85). Catalysed by 3-isopropylmalate dehydrogenase: leuB (HYG79_00045), leuB (HYG79_16400).

[Leucine biosynthesis, 2-oxoisovalerate => 2-oxoisocaproate (module M00432, complete in this genome)]
(1) 3-Methyl-2-oxobutanoic acid + Acetyl-CoA => alpha-Isopropylmalate. alpha-Isopropylmalate + CoA <=> Acetyl-CoA + 3-Methyl-2-oxobutanoic acid + H2O (R01213, EC 2.3.3.13). Catalysed by 2-isopropylmalate synthase: HYG79_00040.
(2) alpha-Isopropylmalate <=> (2R,3S)-3-Isopropylmalate. alpha-Isopropylmalate <=> 2-Isopropylmaleate + H2O (R03968, EC 4.2.1.33). Catalysed by 3-isopropylmalate/(R)-2-methylmalate dehydratase large subunit: leuC, HYG79_06605, HYG79_06695; 3-isopropylmalate/(R)-2-methylmalate dehydratase small subunit: leuD, HYG79_06595, HYG79_06700. Then: (2R,3S)-3-Isopropylmalate <=> 2-Isopropylmaleate + H2O (R04001, EC 4.2.1.33). Catalysed by 3-isopropylmalate/(R)-2-methylmalate dehydratase large subunit: leuC, HYG79_06605, HYG79_06695; 3-isopropylmalate/(R)-2-methylmalate dehydratase small subunit: leuD, HYG79_06595, HYG79_06700.
(3) (2R,3S)-3-Isopropylmalate => 4-Methyl-2-oxopentanoate. (2R,3S)-3-Isopropylmalate + NAD+ <=> (2S)-2-Isopropyl-3-oxosuccinate + NADH + H+ (R04426, EC 1.1.1.85). Catalysed by 3-isopropylmalate dehydrogenase: leuB. Then: 4-Methyl-2-oxopentanoate + CO2 <=> (2S)-2-Isopropyl-3-oxosuccinate (R01652). Non-enzymatic.

[Further reactions]
- L-Leucine <=> 4-Methyl-2-oxopentanoate. L-Leucine + 2-Oxoglutarate <=> 4-Methyl-2-oxopentanoate + L-Glutamate (R01090, EC 2.6.1.42). Catalysed by branched-chain amino acid aminotransferase: HYG79_13150, HYG79_15675.

[Modules complete in this genome]
- Valine/isoleucine biosynthesis, pyruvate => valine / 2-oxobutanoate => isoleucine (M00019)
- Isoleucine biosynthesis, pyruvate => 2-oxobutanoate (M00535)
- Leucine biosynthesis, 2-oxoisovalerate => 2-oxoisocaproate (M00432)
